AMP biosynthesis via salvage pathway in Mannheimia bovis

Class: Purine metabolism. Proteins placed by automatic annotation (unreviewed entries).

Sub-pathway: AMP from ADP
Step 1 of 1: adenylate kinase (EC 2.7.4.3). Genes: adk (ICJ55_10545, A0A7H1C2F9)
  AMP + ATP = 2 ADP [RHEA:12973]

Sub-pathway: AMP from adenine
Step 1 of 1: adenine phosphoribosyltransferase (EC 2.4.2.7). Genes: apt (ICJ55_06035, A0A7H1C025)
  AMP + diphosphate = 5-phospho-alpha-D-ribose 1-diphosphate + adenine [RHEA:16609]
